Pathway: Dioxin degradation - Paradevosia tibetensis
KEGG pathway yti00621
Organism: Paradevosia tibetensis (Prokaryotes > Bacteria > Alphaproteobacteria > Paradevosia)
Genes are placed on KEGG's reference pathway by orthology. The organism may not use every step.
Class: Metabolism > Xenobiotics biodegradation and metabolism

## Reactions
- 2-Hydroxy-2,4-pentadienoate => 4-Hydroxy-2-oxopentanoate. 2-Hydroxy-2,4-pentadienoate + H2O <=> 4-Hydroxy-2-oxopentanoate (R02601, EC 4.2.1.80). Catalysed by 2-keto-4-pentenoate hydratase: FNA67_12525.
- 2-Hydroxymuconate <=> gamma-Oxalocrotonate (R03966, EC 5.3.2.6). Catalysed by 4-oxalocrotonate tautomerase: FNA67_10430.
